Pathway: Lipoic acid metabolism - Methanofollis aquaemaris
KEGG pathway maqe00785
Organism: Methanofollis aquaemaris (Prokaryotes > Archaea > Methanobacteriota > Methanofollis)
Projected from a reference pathway through KEGG orthologs, so not all of it need apply to this organism.
Class: Metabolism > Metabolism of cofactors and vitamins

## Reactions
* Enzyme N6-(dihydrolipoyl)lysine <=> Enzyme N6-(lipoyl)lysine. Enzyme N6-(dihydrolipoyl)lysine + NAD+ <=> Enzyme N6-(lipoyl)lysine + NADH + H+ (R07618, EC 1.8.1.4). Catalysed by dihydrolipoyl dehydrogenase: RJ40_09140.
* Dihydrolipoylprotein <=> Lipoylprotein. Dihydrolipoylprotein + NAD+ <=> Lipoylprotein + NADH + H+ (R03815, EC 1.8.1.4). Catalysed by dihydrolipoyl dehydrogenase: RJ40_09140.

## Modules complete in this genome
* Pyruvate oxidation, pyruvate => acetyl-CoA (M00307)
